A KEGG organism pathway
Organism: Bubalus bubalis (water buffalo) (Eukaryotes > Animals > Mammals > Artiodactyla)
The steps and any description are KEGG's general ones. This genome's genes are matched to them by orthology.

## Interactions and regulation (reference wiring, genes placed by orthology)
  102388997 [TRAV] binds 102408544 [ZAP70].
  102408544 [ZAP70] activates LAT by phosphorylation.
  LAT activates PLCG1.
  PRKCQ activates CARD10/CARD11/CARD14 by phosphorylation.
  IL1B activates IL1R1.
  IL1R1 activates the complex of IRAK1/IRAK4 + MYD88 + TRAF6.
  The complex of IRAK1/IRAK4 + MYD88 + TRAF6 activates the complex of TAB1/TAB2/TAB3 + MAP3K7.
  112582609 [IGH]/112582664 [IGH] binds SYK.
  SYK activates BTK by phosphorylation.
  The complex of BTK + BLNK activates PLCG2.
  PRKCB activates CARD10/CARD11/CARD14 by phosphorylation.
  TNF activates TNFRSF1A.
  TNFRSF1A activates the complex of TRAF2/TRAF5 + RIPK1 + TRADD.
  The complex of TRAF2/TRAF5 + RIPK1 + TRADD activates the complex of TAB1/TAB2/TAB3 + MAP3K7.
  EDA activates EDAR.
  EDAR binds EDARADD.
  EDARADD binds TRAF6.
  TRAF6 activates the complex of TAB1/TAB2/TAB3 + MAP3K7.
  EDA activates EDA2R.
  EDA2R binds the complex of TRAF3 + TRAF6.
  The complex of TRAF3 + TRAF6 activates the complex of TAB1/TAB2/TAB3 + MAP3K7.
  BIRC3/102394850 [BIRC2_3] ubiquitinates RIPK1.
  CYLD inhibits TRAF6.
  MAP3K7 activates IKBKB by phosphorylation.
  IKBKB phosphorylates NFKBIA.
  NFKBIA dissociates from the complex of NFKB1 + RELA.
  The complex of NFKB1 + RELA induces expression of BIRC3/102394850 [BIRC2_3], XIAP, BCL2L1/102411013 [BCL2L1], BCL2, GADD45A/GADD45B/GADD45G, TRAF1/TRAF2, BCL2A1, NFKB2, CXCL8, IL1B, TNF, TNFAIP3, NFKBIA, PTGS2, 102414734 [CCL4], 102415247 [CXCL1_2_3]/102415899 [CXCL1_2_3]/102416225 [CXCL1_2_3] and 102404254 [VCAM1]/102405233 [VCAM1].
  NFKB1 induces expression of CFLAR.
  CD14 activates TLR4.
  TLR4 activates the complex of TIRAP + MYD88 and TICAM1.
  TICAM1 activates the complex of RIPK1 + TRAF6.
  The complex of RIPK1 + TRAF6 activates the complex of TAB1/TAB2/TAB3 + MAP3K7.
  The complex of TIRAP + MYD88 activates the complex of IRAK1/IRAK4 + TRAF6.
  The complex of IRAK1/IRAK4 + TRAF6 activates the complex of TAB1/TAB2/TAB3 + MAP3K7.
  TRIM25 ubiquitinates RIGI.
  RIGI activates TRAF2/TRAF6.
  TRAF2/TRAF6 activates the complex of TAB1/TAB2/TAB3 + MAP3K7.
  PPP1R13L inhibits RELA.
  CD40LG activates CD40.
  CD40 binds TRAF6 and the complex of TRAF2 + TRAF3.
  The complex of TRAF2 + TRAF3 activates MAP3K14.
  MAP3K14 activates CHUK by phosphorylation.
  CHUK activates NFKB2 by phosphorylation.
  BIRC3/102394850 [BIRC2_3] ubiquitinates TRAF3.
  CSNK2A2/CSNK2A1/CSNK2B phosphorylates NFKBIA.
  NFKBIA dissociates from the complex of NFKB1 + RELA.
  The complex of NFKB1 + RELA induces expression of BCL2L1/102411013 [BCL2L1] and BCL2A1.
  NFKBIA dissociates from the complex of NFKB1 + RELA.
  The complex of NFKB1 + RELA induces expression of PLAU and BCL2L1/102411013 [BCL2L1].
  TNFSF11 activates TNFRSF11A.
  TNFRSF11A binds the complex of TRAF6 + TRAF2.
  The complex of TRAF6 + TRAF2 activates MAP3K14 and the complex of TAB1/TAB2/TAB3 + MAP3K7.
  The complex of LTA + LTB activates LTBR.
  LTBR binds the complex of TRAF2 + TRAF5 and the complex of TRAF2 + TRAF3.
  The complex of TRAF2 + TRAF5 activates MAP3K14.
  MAP3K14 activates the complex of TAB1/TAB2/TAB3 + MAP3K7.
  The complex of TRAF2 + TRAF3 activates MAP3K14.
  TNFSF14 activates LTBR.
  TNFSF13B activates TNFRSF13C.
  TNFRSF13C binds the complex of TRAF2 + TRAF3.
  The complex of TRAF2 + TRAF3 activates MAP3K14 and BTK.
  BTK activates the complex of IKBKG + CHUK + IKBKB.
  EDA2R binds the complex of TRAF3 + TRAF6.
  The complex of TRAF3 + TRAF6 activates MAP3K14.
  The complex of RELB + NFKB2 induces expression of CCL19, CCL21, CXCL12, TNFSF13B and ICAM1.

## Genes
  EDA (102388960): ectodysplasin-A isoform X1 [K05480]
  102388997: T cell receptor alpha chain V region [K10784]
  CSNK2B (102389565): casein kinase II subunit beta [K03115]
  PPP1R13L (102390584): RelA-associated inhibitor isoform X3 [K27356]
  RIGI (102390873): antiviral innate immune response receptor RIG-I [K12646; EC 5.6.2.6]
  EDAR (102391064): tumor necrosis factor receptor superfamily member EDAR [K05162]
  LTA (102391778): lymphotoxin-alpha [K05468]
  CYLD (102392021): ubiquitin carboxyl-terminal hydrolase CYLD isoform X1 [K08601; EC 3.4.19.12]
  TNF (102392112): tumor necrosis factor isoform X1 [K03156]
  RELB (102392246): transcription factor RelB isoform X3 [K09253]
  BLNK (102392248): B-cell linker protein isoform X2 [K07371]
  LTB (102392659): lymphotoxin-beta isoform X1 [K03157]
  LY96 (102392837): lymphocyte antigen 96 precursor [K05400]
  CCL21 (102393187): C-C motif chemokine 21 [K16062]
  TNFSF11 (102393260): tumor necrosis factor ligand superfamily member 11 isoform X1 [K05473]
  CCL19 (102393503): C-C motif chemokine 19 isoform X2 [K05512]
  BIRC3 (102394110): baculoviral IAP repeat-containing protein 3 isoform X1 [K16060]
  102394430: lipopolysaccharide-binding protein [K05399]
  LYN (102394691): tyrosine-protein kinase Lyn isoform X2 [K05854; EC 2.7.10.2]
  IKBKG (102394706): NF-kappa-B essential modulator isoform X6 [K07210]
  102394850: baculoviral IAP repeat-containing protein 2/3 [K16060]
  TNFRSF11A (102395034): tumor necrosis factor receptor superfamily member 11A isoform X2 [K05147]
  TRAF2 (102395129): TNF receptor-associated factor 2 isoform X2 [K03173; EC 2.3.2.27]
  BCL2A1 (102395403): bcl-2-related protein A1 [K02162]
  TAB1 (102395598): TGF-beta-activated kinase 1 and MAP3K7-binding protein 1 isoform X2 [K04403]
  TAB3 (102395643): TGF-beta-activated kinase 1 and MAP3K7-binding protein 3 isoform X2 [K12793]
  CD40 (102395805): tumor necrosis factor receptor superfamily member 5 isoform X2 [K03160]
  EDA2R (102395900): tumor necrosis factor receptor superfamily member 27 isoform X3 [K05163]
  IL1B (102396262): interleukin-1 beta isoform X1 [K04519]
  PLCG2 (102396307): 1-phosphatidylinositol 4,5-bisphosphate phosphodiesterase gamma-2 [K05859; EC 3.1.4.11]
  IRAK1 (102396505): interleukin-1 receptor-associated kinase 1 isoform X1 [K04730; EC 2.7.11.1]
  MALT1 (102397161): mucosa-associated lymphoid tissue lymphoma translocation protein 1 isoform X7 [K07369; EC 3.4.22.-]
  BCL10 (102397528): B-cell lymphoma/leukemia 10 [K07368]
  BTK (102397606): tyrosine-protein kinase BTK isoform X1 [K07370; EC 2.7.10.2]
  MAP3K14 (102397755): mitogen-activated protein kinase kinase kinase 14 [K04466; EC 2.7.11.25]
  TNFSF13B (102397936): tumor necrosis factor ligand superfamily member 13B isoform X2 [K05476]
  RELA (102397938): transcription factor P65 [K04735]
  TNFRSF1A (102398200): tumor necrosis factor receptor superfamily member 1A [K03158]
  CD40LG (102398646): CD40 ligand [K03161]
  IKBKB (102398886): inhibitor of nuclear factor kappa-B kinase subunit beta isoform X1 [K07209; EC 2.7.11.10]
  RIPK1 (102399138): receptor-interacting serine/threonine-protein kinase 1 [K02861; EC 2.7.11.1]
  ATM (102399207): serine-protein kinase ATM isoform X2 [K04728; EC 2.7.11.1]
  CD14 (102399257): monocyte differentiation antigen CD14 isoform X1 [K04391]
  TRAF6 (102399580): TNF receptor-associated factor 6 [K03175; EC 2.3.2.27]
  CHUK (102399613): inhibitor of nuclear factor kappa-B kinase subunit alpha isoform X3 [K04467; EC 2.7.11.10]
  TRAF1 (102399965): TNF receptor-associated factor 1 isoform X1 [K03172]
  PLCG1 (102400354): 1-phosphatidylinositol 4,5-bisphosphate phosphodiesterase gamma-1 isoform X2 [K01116; EC 3.1.4.11]
  LTBR (102400684): LOW QUALITY PROTEIN: tumor necrosis factor receptor superfamily member 3 [K03159]
  GADD45A (102401934): growth arrest and DNA damage-inducible protein GADD45 alpha [K04402]
  BCL2 (102402077): apoptosis regulator Bcl-2 isoform X3 [K02161]
  TRAF3 (102402262): TNF receptor-associated factor 3 isoform X2 [K03174]
  IL1R1 (102402346): interleukin-1 receptor type 1 [K04386]
  PIAS4 (102402390): E3 SUMO-protein ligase PIAS4 isoform X1 [K16065; EC 2.3.2.27]
  TICAM1 (102402850): TIR domain-containing adapter molecule 1 [K05842]
  IRAK4 (102402933): interleukin-1 receptor-associated kinase 4 isoform X1 [K04733; EC 2.7.11.1]
  PRKCQ (102403335): protein kinase C theta type isoform X1 [K18052; EC 2.7.11.13]
  TRIM25 (102403751): E3 ubiquitin/ISG15 ligase TRIM25 [K10652; EC 2.3.2.27]
  NFKB1 (102403930): nuclear factor NF-kappa-B p105 subunit isoform X2 [K02580]
  CXCL12 (102403960): stromal cell-derived factor 1 isoform X1 [K10031]
  XIAP (102404023): E3 ubiquitin-protein ligase XIAP [K04725; EC 2.3.2.27]
  102404254: vascular cell adhesion molecule 1 [K06527]
  TIRAP (102404626): toll-interleukin 1 receptor (TIR) domain-containing adaptor protein [K05403]
  102405233: vascular cell adhesion molecule 1 [K06527]
  PIDD1 (102405330): p53-induced death domain-containing protein 1 isoform X1 [K10130]
  CSNK2A2 (102405357): casein kinase II subunit alpha' isoform X3 [K03097; EC 2.7.11.1]
  CSNK2A1 (102406114): casein kinase II subunit alpha isoform X1 [K03097; EC 2.7.11.1]
  LCK (102406784): tyrosine-protein kinase Lck isoform X3 [K05856; EC 2.7.10.2]
  PLAU (102406987): urokinase-type plasminogen activator isoform X1 [K01348; EC 3.4.21.73]
  TLR4 (102407022): toll-like receptor 4 precursor [K10160]
  PRKCB (102407189): protein kinase C beta type isoform X2 [K19662; EC 2.7.11.13]
  PARP1 (102407594): poly [ADP-ribose] polymerase 1 isoform X2 [K24070; EC 2.4.2.30]
  TNFSF14 (102407921): tumor necrosis factor ligand superfamily member 14 [K05477]
  NFKB2 (102408345): nuclear factor NF-kappa-B p100 subunit isoform X1 [K04469]
  EDARADD (102408394): ectodysplasin-A receptor-associated adapter protein isoform X1 [K23324]
  102408544: tyrosine-protein kinase ZAP-70 isoform X1 [K07360; EC 2.7.10.2]
  CARD11 (102409373): caspase recruitment domain-containing protein 11 isoform X2 [K07367]
  GADD45B (102410115): growth arrest and DNA damage-inducible protein GADD45 beta [K04402]
  GADD45G (102410587): growth arrest and DNA damage-inducible protein GADD45 gamma [K04402]
  102411013: bcl-2-like protein 1 [K04570]
  TNFRSF13C (102411220): tumor necrosis factor receptor superfamily member 13C isoform X1 [K05151]
  CARD14 (102411528): caspase recruitment domain-containing protein 14 isoform X1 [K20913]
  TNFAIP3 (102412133): tumor necrosis factor alpha-induced protein 3 isoform X2 [K11859; EC 3.4.19.12]
  SYK (102412306): tyrosine-protein kinase SYK isoform X2 [K05855; EC 2.7.10.2]
  CFLAR (102412372): CASP8 and FADD-like apoptosis regulator isoform X1 [K04724]
  ICAM1 (102412516): intercellular adhesion molecule 1 isoform X1 [K06490]
  NFKBIA (102412626): NF-kappa-B inhibitor alpha [K04734]
  CXCL8 (102412933): interleukin-8 precursor [K10030]
  TRAF5 (102413198): TNF receptor-associated factor 5 [K09849]
  TAB2 (102413796): TGF-beta-activated kinase 1 and MAP3K7-binding protein 2 isoform X1 [K04404]
  UBE2I (102414267): SUMO-conjugating enzyme UBC9 [K10577]
  CARD10 (102414269): caspase recruitment domain-containing protein 10 isoform X3 [K20912]
  102414734: C-C motif chemokine 4 [K12964]
  MAP3K7 (102415113): mitogen-activated protein kinase kinase kinase 7 isoform X4 [K04427; EC 2.7.11.25]
  102415247: C-X-C motif chemokine 1/2/3 [K05505]
  LBP (102415422): lipopolysaccharide-binding protein precursor [K05399]
  ERC1 (102415511): ELKS/Rab6-interacting/CAST family member 1 isoform X3 [K16072]
  102415899: C-X-C motif chemokine 1/2/3 [K05505]
  TRADD (102416185): tumor necrosis factor receptor type 1-associated DEATH domain protein [K03171]
  102416225: C-X-C motif chemokine 1/2/3 [K05505]
  LAT (102416502): linker for activation of T-cells family member 1 isoform X3 [K07362]
  PTGS2 (102416528): prostaglandin G/H synthase 2 [K11987; EC 1.14.99.1]
  BCL2L1 (102416581): bcl-2-like protein 1 [K04570]
  112582609: immunoglobulin heavy chain [K06856]
  112582664: immunoglobulin heavy chain [K06856]
  MYD88 (123465262): myeloid differentiation primary response protein MyD88 isoform X1 [K04729]

## Compounds on the reference map, across all species
Calcium cation; Diacylglycerol; D-myo-Inositol 1,4,5-trisphosphate

This pathway is NF-kappa B signaling pathway - Bubalus bubalis (water buffalo).
KEGG pathway bbub04064
Class: Environmental Information Processing > Signal transduction

Nuclear factor-kappa B (NF-kappa B) is the generic name of a family of transcription factors that function as dimers and regulate genes involved in immunity, inflammation and cell survival. There are several pathways leading to NF-kappa B-activation. The canonical pathway is induced by tumour necrosis factor-alpha (TNF-alpha), interleukin-1 (IL-1) or byproducts of bacterial and viral infections. This pathway relies on IKK- mediated IkappaB-alpha phosphorylation on Ser32 and 36, leading to its degradation, which allows the p50/p65 NF-kappa B dimer to enter the nucleus and activate gene transcription. Atypical pathways are IKK-independent and rely on phosphorylation of IkappaB-alpha on Tyr42 or on Ser residues in IkappaB-alpha PEST domain. The non-canonical pathway is triggered by particular members of the TNFR superfamily, such as lymphotoxin-beta (LT-beta) or BAFF. It involves NIK and IKK-alpha-mediated p100 phosphorylation and processing to p52, resulting in nuclear translocation of p52/RelB heterodimers.

## Related pathways
  Proteasome; Calcium signaling pathway; Cytokine-cytokine receptor interaction; Ubiquitin mediated proteolysis; Apoptosis; Osteoclast differentiation; Toll-like receptor signaling pathway; RIG-I-like receptor signaling pathway; T cell receptor signaling pathway; B cell receptor signaling pathway
